A KEGG organism pathway
Organism: Polaribacter haliotis (Prokaryotes > Bacteria > Bacteroidota > Polaribacter)
Projected from a reference pathway through KEGG orthologs, so not all of it need apply to this organism.

[Reaction sequence 1 (genes listed for only part of it)]
1) GTP => 2,5-Diamino-6-(5-phospho-D-ribosylamino)pyrimidin-4(3H)-one. GTP + 4 H2O <=> Formate + 2,5-Diamino-6-(5-phospho-D-ribosylamino)pyrimidin-4(3H)-one + 2 Orthophosphate (R00425, EC 3.5.4.25). Catalysed by GTP cyclohydrolase II: H9I45_08820; 3,4-dihydroxy 2-butanone 4-phosphate synthase / GTP cyclohydrolase II: ribB (H9I45_04095).
2) 2,5-Diamino-6-(5-phospho-D-ribosylamino)pyrimidin-4(3H)-one => 5-Amino-6-(5'-phosphoribosylamino)uracil. 2,5-Diamino-6-(5-phospho-D-ribosylamino)pyrimidin-4(3H)-one + H2O <=> 5-Amino-6-(5'-phosphoribosylamino)uracil + Ammonia (R03459, EC 3.5.4.26). Catalysed by diaminohydroxyphosphoribosylaminopyrimidine deaminase / 5-amino-6-(5-phosphoribosylamino)uracil reductase: ribD (H9I45_16000).
3) 5-Amino-6-(5'-phosphoribosylamino)uracil => 5-Amino-6-(5'-phospho-D-ribitylamino)uracil. 5-Amino-6-(5'-phospho-D-ribitylamino)uracil + NADP+ <=> 5-Amino-6-(5'-phosphoribosylamino)uracil + NADPH + H+ (R03458, EC 1.1.1.193). Catalysed by diaminohydroxyphosphoribosylaminopyrimidine deaminase / 5-amino-6-(5-phosphoribosylamino)uracil reductase: ribD.
4) 5-Amino-6-(5'-phospho-D-ribitylamino)uracil => 5-Amino-6-(1-D-ribitylamino)uracil. Reaction R07280. No gene is listed for this step.
5) New starting compound: D-Ribulose 5-phosphate => L-3,4-Dihydroxybutan-2-one 4-phosphate. D-Ribulose 5-phosphate <=> L-3,4-Dihydroxybutan-2-one 4-phosphate + Formate (R07281, EC 4.1.99.12). Catalysed by 3,4-dihydroxy 2-butanone 4-phosphate synthase / GTP cyclohydrolase II: ribB.
6) 5-Amino-6-(1-D-ribitylamino)uracil + L-3,4-Dihydroxybutan-2-one 4-phosphate => 6,7-Dimethyl-8-(D-ribityl)lumazine. 5-Amino-6-(1-D-ribitylamino)uracil + L-3,4-Dihydroxybutan-2-one 4-phosphate <=> 6,7-Dimethyl-8-(D-ribityl)lumazine + 2 H2O + Orthophosphate (R04457, EC 2.5.1.78). Catalysed by 6,7-dimethyl-8-ribityllumazine synthase: H9I45_01750.
7) 6,7-Dimethyl-8-(D-ribityl)lumazine => Riboflavin. 2 6,7-Dimethyl-8-(D-ribityl)lumazine <=> Riboflavin + 5-Amino-6-(1-D-ribitylamino)uracil (R00066, EC 2.5.1.9). Catalysed by riboflavin synthase: H9I45_09000.
8) Riboflavin => FMN. ATP + Riboflavin <=> ADP + FMN (R00549, EC 2.7.1.26). Catalysed by riboflavin kinase / FMN adenylyltransferase: H9I45_10805.
9) FMN => FAD. ATP + FMN <=> Diphosphate + FAD (R00161, EC 2.7.7.2). Catalysed by riboflavin kinase / FMN adenylyltransferase: H9I45_10805.

This pathway is Riboflavin metabolism - Polaribacter haliotis.
KEGG pathway phal00740
Class: Metabolism > Metabolism of cofactors and vitamins
